Organism: Medicago truncatula
Source: MapMan bin assignment (PLAZA 5.0)

Genes assigned to this bin (2):
- Medtr1g105290
- Medtr7g113490

MapMan bin: Cell cycle organisation > cytokinesis > phragmoplast disassembly > NACK-PQR signalling pathway > MAPKK-kinase (NPK/ANP)
Identifier: 13.4.4.1.2
Parent bin: Cell cycle organisation > cytokinesis > phragmoplast disassembly > NACK-PQR signalling pathway
